L-arginine biosynthesis II (acetyl cycle)

Organism: Synechococcus sp. PCC 11901
Source: CyanoCyc_PCC11901 (gene list; steps from MetaCyc) (computationally predicted pathway/genome database)

Identifier: ARGSYNBSUB-PWY
Pathway class: L-arginine Biosynthesis
Linked pathways: L-glutamate -> L-glutamate Biosynthesis
Expected taxonomic range: Viridiplantae; Fungi; Bacteria; Archaea
Key reactions: N-acetylglutamate synthase; acetylornithine acetyltransferase

Reaction steps:
1. acetyl-CoA + L-glutamate => N-acetyl-L-glutamate + coenzyme A + H+ (EC 2.3.1.1; N-ACETYLTRANSFER-RXN)
2. N-acetyl-L-glutamate + ATP => N-acetylglutamyl-phosphate + ADP (EC 2.7.2.8; ACETYLGLUTKIN-RXN)
   follows step 5
3. H+ + N-acetylglutamyl-phosphate + NADPH => N-acetyl-L-glutamate 5-semialdehyde + NADP+ + phosphate (EC 1.2.1.38; N-ACETYLGLUTPREDUCT-RXN)
4. L-glutamate + N-acetyl-L-glutamate 5-semialdehyde <=> N-acetyl-L-ornithine + 2-oxoglutarate (EC 2.6.1.11; ACETYLORNTRANSAM-RXN)
5. L-glutamate + N-acetyl-L-ornithine => N-acetyl-L-glutamate + L-ornithine (EC 2.3.1.35; GLUTAMATE-N-ACETYLTRANSFERASE-RXN)
6. 2 ATP + L-glutamine + hydrogen carbonate + H2O => L-glutamate + carbamoyl phosphate + 2 ADP + phosphate + 2 H+ (EC 6.3.5.5; CARBPSYN-RXN)
7. L-ornithine + carbamoyl phosphate <=> H+ + L-citrulline + phosphate (EC 2.1.3.3; ORNCARBAMTRANSFER-RXN)
   follows step 5
8. L-aspartate + L-citrulline + ATP => H+ + L-arginino-succinate + diphosphate + AMP (EC 6.3.4.5; ARGSUCCINSYN-RXN)
9. L-arginino-succinate => L-arginine + fumarate (EC 4.3.2.1; ARGSUCCINLYA-RXN)

Genes (9): FEK30_RS03685, FEK30_RS02050, FEK30_RS07475, FEK30_RS05685, FEK30_RS14775, FEK30_RS02200, FEK30_RS02140, FEK30_RS02055, FEK30_RS09790
